A KEGG organism pathway
Organism: Rubrobacter xylanophilus (Prokaryotes > Bacteria > Actinomycetota > Rubrobacter)
Genes are placed on KEGG's reference pathway by orthology. The organism may not use every step.

[Genes]
- Rxyl_0673: RNA polymerase, sigma 28 subunit [K03086]
- Rxyl_0879: RNA polymerase, sigma 28 subunit [K03086]
- Rxyl_1008: RNA polymerase, sigma 28 subunit [K03086]
- Rxyl_1231: RNA polymerase, sigma 28 subunit [K03086]
- Rxyl_1813: RNA polymerase, sigma 28 subunit [K03086]
- Rxyl_2306: RNA polymerase, sigma 28 subunit [K03086]
- Rxyl_2634: RNA polymerase, sigma 28 subunit [K03086]
- Rxyl_1397: RNA polymerase, sigma 28 subunit [K02405]

The pathway described above: Flagellar assembly - Rubrobacter xylanophilus
KEGG pathway rxy02040
Class: Cellular Processes > Cell motility
